MapMan bin: Chromatin organisation > post-translational histone modification > histone lysine methylation > AOD group histone demethylase activities > lysine-specific demethylase (LDL/KDM1)
Species: Acer truncatum
Database: MapMan bin assignment (PLAZA 5.0)
Identifier: 12.3.3.7.1
Parent bin: Chromatin organisation > post-translational histone modification > histone lysine methylation > AOD group histone demethylase activities

Genes assigned to this bin (3):
- Atru.chr12.847
- Atru.chr13.169
- Atru.chr2.2841
